Heme O biosynthesis in Vibrio proteolyticus NBRC 13287

Class: Porphyrin-containing compound metabolism. Proteins placed by automatic annotation (unreviewed entries).

Sub-pathway: heme O from protoheme
Step 1 of 1: heme o synthase (EC 2.5.1.141). Genes: cyoE (VPR01S_13_01310, U2ZL47), cyoE (VPR01S_12_00210, U3BNR6)
  heme b + (2E,6E)-farnesyl diphosphate + H2O = Fe(II)-heme o + diphosphate [RHEA:28070]
